Peptidoglycan biosynthesis in Psychrobacter piechaudii

Class: Cell wall biogenesis. Proteins placed by automatic annotation (unreviewed entries).

Member: D-alanine--D-alanine ligase (EC 6.3.2.4). Genes: ddl (A1232T_01897, A0A1R4GX98)
  2 D-alanine + ATP = D-alanyl-D-alanine + ADP + phosphate + H(+) [RHEA:11224]
Member: UDP-N-acetylmuramate dehydrogenase (EC 1.3.1.98). Genes: murB (A1232T_01944, A0A1R4GWV5)
  UDP-N-acetyl-alpha-D-muramate + NADP(+) = UDP-N-acetyl-3-O-(1-carboxyvinyl)-alpha-D-glucosamine + NADPH + H(+) [RHEA:12248]
Member: glutamate racemase (EC 5.1.1.3). Genes: yrpC (A1232T_00124, A0A1R4GAU8)
  L-glutamate = D-glutamate [RHEA:12813]
Member: UDP-N-acetylmuramoyl-L-alanine--D-glutamate ligase (EC 6.3.2.9). Genes: murD (A1232T_00604, A0A1R4GJS4)
  UDP-N-acetyl-alpha-D-muramoyl-L-alanine + D-glutamate + ATP = UDP-N-acetyl-alpha-D-muramoyl-L-alanyl-D-glutamate + ADP + phosphate + H(+) [RHEA:16429]
Member: UDP-N-acetylglucosamine 1-carboxyvinyltransferase (EC 2.5.1.7). Genes: murA (A1232T_00919, A0A1R4GQQ2)
  phosphoenolpyruvate + UDP-N-acetyl-alpha-D-glucosamine = UDP-N-acetyl-3-O-(1-carboxyvinyl)-alpha-D-glucosamine + phosphate [RHEA:18681]
Member: UDP-N-acetylmuramate--L-alanine ligase (EC 6.3.2.8). Genes: murC (A1232T_01940, A0A1R4GWX5)
  UDP-N-acetyl-alpha-D-muramate + L-alanine + ATP = UDP-N-acetyl-alpha-D-muramoyl-L-alanine + ADP + phosphate + H(+) [RHEA:23372]
Member: UDP-N-acetylmuramoyl-L-alanyl-D-glutamate--2,6-diaminopimelate ligase (EC 6.3.2.13). Genes: murE (A1232T_00381, A0A1R4GFS4)
  UDP-N-acetyl-alpha-D-muramoyl-L-alanyl-D-glutamate + meso-2,6-diaminopimelate + ATP = UDP-N-acetyl-alpha-D-muramoyl-L-alanyl-gamma-D-glutamyl-meso-2,6-diaminopimelate + ADP + phosphate + H(+) [RHEA:23676]
Member: peptidoglycan glycosyltransferase (EC 2.4.99.28). Genes: mrcA (A1232T_00188, A0A1R4GC18), pbpF (A1232T_00779, A0A1R4GNH8), mrdB (A1232T_00838, A0A1R4GNN6), mrcB (A1232T_01278, A0A1R4GUV4)
  [GlcNAc-(1->4)-Mur2Ac(oyl-L-Ala-gamma-D-Glu-L-Lys-D-Ala-D-Ala)](n)-di-trans,octa-cis-undecaprenyl diphosphate + beta-D-GlcNAc-(1->4)-Mur2Ac(oyl-L-Ala-gamma-D-Glu-L-Lys-D-Ala-D-Ala)-di-trans,octa-cis-undecaprenyl diphosphate = [GlcNAc-(1->4)-Mur2Ac(oyl-L-Ala-gamma-D-Glu-L-Lys-D-Ala-D-Ala)](n+1)-di-trans,octa-cis-undecaprenyl diphosphate + di-trans,octa-cis-undecaprenyl diphosphate + H(+) [RHEA:23708]
Member: UDP-N-acetylmuramoyl-tripeptide--D-alanyl-D-alanine ligase (EC 6.3.2.10). Genes: murF (A1232T_00382, A0A1R4GFI8)
  D-alanyl-D-alanine + UDP-N-acetyl-alpha-D-muramoyl-L-alanyl-gamma-D-glutamyl-meso-2,6-diaminopimelate + ATP = UDP-N-acetyl-alpha-D-muramoyl-L-alanyl-gamma-D-glutamyl-meso-2,6-diaminopimeloyl-D-alanyl-D-alanine + ADP + phosphate + H(+) [RHEA:28374]
Member: phospho-N-acetylmuramoyl-pentapeptide-transferase (EC 2.7.8.13). Genes: mraY (A1232T_00383, A0A1R4GFH5)
  UDP-N-acetyl-alpha-D-muramoyl-L-alanyl-gamma-D-glutamyl-meso-2,6-diaminopimeloyl-D-alanyl-D-alanine + di-trans,octa-cis-undecaprenyl phosphate = di-trans,octa-cis-undecaprenyl diphospho-N-acetyl-alpha-D-muramoyl-L-alanyl-D-glutamyl-meso-2,6-diaminopimeloyl-D-alanyl-D-alanine + UMP [RHEA:28386]
Member: undecaprenyldiphospho-muramoylpentapeptide beta-N-acetylglucosaminyltransferase (EC 2.4.1.227). Genes: murG (A1232T_01939, A0A1R4GXB0)
  di-trans,octa-cis-undecaprenyl diphospho-N-acetyl-alpha-D-muramoyl-L-alanyl-D-glutamyl-meso-2,6-diaminopimeloyl-D-alanyl-D-alanine + UDP-N-acetyl-alpha-D-glucosamine = di-trans,octa-cis-undecaprenyl diphospho-[N-acetyl-alpha-D-glucosaminyl-(1->4)]-N-acetyl-alpha-D-muramoyl-L-alanyl-D-glutamyl-meso-2,6-diaminopimeloyl-D-alanyl-D-alanine + UDP + H(+) [RHEA:31227]
Other members. Genes: ykuD_1 (A1232T_00052, A0A1R4G9L7), ykuD_2 (A1232T_00504, A0A1R4GHK4), spoVD (A1232T_01180, A0A1R4GSV1), murJ (A1232T_01691, A0A1R4GVL5), ykuD_3 (A1232T_01623, A0A1R4GWL4), A1232T_02157 (A0A1R4GXP5), dacC_2 (A1232T_02300, A0A1R4GY79)
